Organism: Opitutus terrae PB90-1. Proteins placed by automatic annotation (unreviewed entries).

Other members. Genes: Oter_3863 (B1ZZ65)

Pathway: osmoregulated periplasmic glucan (OPG) biosynthesis (glycan metabolism) in Opitutus terrae PB90-1.
